Pathway: Starch and sucrose metabolism - Thiothrix unzii
KEGG pathway tun00500
Organism: Thiothrix unzii (Prokaryotes > Bacteria > other Gammaproteobacteria > Thiothrix)
Genes are placed on KEGG's reference pathway by orthology. The organism may not use every step.
Only part of this genome's gene assignments is listed here.
Class: Metabolism > Carbohydrate metabolism

## Glycogen biosynthesis, glucose-1P => glycogen/starch (module M00854, partly present)
(1) D-Glucose 1-phosphate => UDP-glucose. UTP + D-Glucose 1-phosphate <=> Diphosphate + UDP-glucose (R00289, EC 2.7.7.9). Catalysed by UTP--glucose-1-phosphate uridylyltransferase: galU (J9260_11840).
(2) UDP-glucose => Amylose. Reaction R00292.
(3) From the substrate of step 1: D-Glucose 1-phosphate => ADP-glucose. ATP + D-Glucose 1-phosphate <=> Diphosphate + ADP-glucose (R00948, EC 2.7.7.27). Catalysed by glucose-1-phosphate adenylyltransferase: glgC (J9260_16660).
(4) ADP-glucose => Amylose. ADP-glucose + Amylose <=> ADP + Amylose (R02421, EC 2.4.1.21). Catalysed by starch synthase: glgA (J9260_16695).
(5) Amylose => Starch. Reaction R02110.

## Glycogen degradation, glycogen => glucose-6P (module M00855, partly present)
(1) Starch => D-Glucose 1-phosphate. Starch + Orthophosphate <=> Amylose + D-Glucose 1-phosphate (R02111, EC 2.4.1.1). Catalysed by glycogen phosphorylase: J9260_16700; 4-alpha-glucanotransferase: malQ (J9260_16670).
(2) D-Glucose 1-phosphate <=> D-Glucose 6-phosphate (R08639, EC 5.4.2.2). Catalysed by phosphoglucomutase: J9260_06865.

## Further reactions
- D-Glucose => D-Glucose 6-phosphate. ATP + D-Glucose <=> ADP + D-Glucose 6-phosphate (R00299, EC 2.7.1.2). Catalysed by glucokinase: glk (J9260_16655).
- D-Glucose 6-phosphate <=> D-Fructose 6-phosphate (R00771, EC 5.3.1.9). Catalysed by glucose-6-phosphate isomerase: pgi (J9260_16650).
- alpha,alpha-Trehalose => alpha,alpha'-Trehalose 6-phosphate. alpha,alpha-Trehalose + Protein N(pi)-phospho-L-histidine <=> alpha,alpha'-Trehalose 6-phosphate + Protein histidine (R02780, EC 2.7.1.201). Catalysed by sugar PTS system EIIA component: J9260_11240.
- Cellulose => Cellodextrin. Cellulose + H2O <=> Cellulose + Cellodextrin (R11307, EC 3.2.1.4). Catalysed by endoglucanase: J9260_06545, J9260_09070.
- Cellodextrin <=> Cellobiose (R11308, EC 3.2.1.4). Catalysed by endoglucanase: J9260_06545, J9260_09070.
- Maltose => Maltose 6'-phosphate. Protein N(pi)-phospho-L-histidine + Maltose <=> Protein histidine + Maltose 6'-phosphate (R04111, EC 2.7.1.208). Catalysed by sugar PTS system EIIA component: J9260_11240.
- Maltose => D-Glucose + Amylose. Amylose + n D-Glucose <=> n Maltose (R05196, EC 2.4.1.25). Catalysed by 4-alpha-glucanotransferase: malQ.
- D-Fructose => D-Fructose 6-phosphate. ATP + D-Fructose <=> ADP + D-Fructose 6-phosphate (R00760, EC 2.7.1.4). Catalysed by fructokinase: J9260_00300.
